# Protein biosynthesis > ribosome biogenesis > large ribosomal subunit (LSU) > LSU processome > pre-60S ribosomal subunit nuclear assembly > regulatory GTPase (NOG1)

Organism: Sequoiadendron giganteum
Source: MapMan bin assignment (PLAZA 5.0)

Genes assigned to this bin (1):
- SEGI_13678

Identifier: 17.1.2.2.1.14
Parent bin: Protein biosynthesis > ribosome biogenesis > large ribosomal subunit (LSU) > LSU processome > pre-60S ribosomal subunit nuclear assembly
